A KEGG organism pathway
Organism: Bartonella sp. 1-1C (Prokaryotes > Bacteria > Alphaproteobacteria > Bartonella)
Derived from the reference map by orthology, which does not show that the pathway is active here.

Reactions:
  L-Asparagine => L-Aspartate. L-Asparagine + H2O <=> L-Aspartate + Ammonia (R00485, EC 3.5.1.1). Catalysed by L-asparaginase: B11Cv2_000180.
  Glycine <=> L-Serine. 5,10-Methylenetetrahydrofolate + Glycine + H2O <=> Tetrahydrofolate + L-Serine (R00945, EC 2.1.2.1). Catalysed by glycine hydroxymethyltransferase: B11Cv2_005260.

This pathway is Cyanoamino acid metabolism - Bartonella sp. 1-1C.
KEGG pathway baro00460
Class: Metabolism > Metabolism of other amino acids
